Target: Idi1
Organism: Rattus norvegicus (translated from human by orthology)
Evidence: text mining, prediction, high-throughput screens or automatic expansion of pathway diagrams; not curated as such by hand
Identifier: A0A0H2UHN2

Text-mined or predicted regulation:
- Transcription factors without a cited paper, each regulates transcription of Idi1: A6IXY6, Ebf1, Pax5, Sp1, Srebf2 [ENCODE-proximal]; A6KC47, Egr1, Esr1, Fos, Tfap2c [PAZAR, DoRothEA confidence D]; Ets1 [JASPAR, PAZAR, DoRothEA confidence C]; Srebf1 [ENCODE-proximal, ReMap, DoRothEA confidence D]